A KEGG organism pathway
Organism: Zootoca vivipara (common lizard) (Eukaryotes > Animals > Reptiles > Squamata)
Genes are placed on KEGG's reference pathway by orthology. The organism may not use every step.

Reaction sequence 1
Step 1: Choline => Choline phosphate. ATP + Choline <=> ADP + Choline phosphate (R01021, EC 2.7.1.32). Catalysed by choline/ethanolamine kinase: CHKA (118088644), CHKB (118091570).
Step 2: Choline phosphate => CDP-choline. CTP + Choline phosphate <=> Diphosphate + CDP-choline (R01890, EC 2.7.7.15). Catalysed by choline-phosphate cytidylyltransferase: PCYT1B (118085447), PCYT1A (118093683).
Step 3: CDP-choline => Phosphatidylcholine. CDP-choline + 1,2-Diacyl-sn-glycerol <=> CMP + Phosphatidylcholine (R01321, EC 2.7.8.2). Catalysed by diacylglycerol cholinephosphotransferase: CHPT1 (118090719); choline/ethanolamine phosphotransferase: CEPT1 (118088737).

Reaction sequence 2
Step 1: Phosphatidylethanolamine => Phosphatidyl-N-methylethanolamine. S-Adenosyl-L-methionine + Phosphatidylethanolamine <=> S-Adenosyl-L-homocysteine + Phosphatidyl-N-methylethanolamine (R02056, EC 2.1.1.17). Catalysed by phosphatidylethanolamine/phosphatidyl-N-methylethanolamine N-methyltransferase: PEMT (118092747).
Step 2: Phosphatidyl-N-methylethanolamine => Phosphatidyl-N-dimethylethanolamine. S-Adenosyl-L-methionine + Phosphatidyl-N-methylethanolamine <=> S-Adenosyl-L-homocysteine + Phosphatidyl-N-dimethylethanolamine (R03424, EC 2.1.1.71). Catalysed by phosphatidylethanolamine/phosphatidyl-N-methylethanolamine N-methyltransferase: PEMT.
Step 3: Phosphatidyl-N-dimethylethanolamine => Phosphatidylcholine. S-Adenosyl-L-methionine + Phosphatidyl-N-dimethylethanolamine <=> S-Adenosyl-L-homocysteine + Phosphatidylcholine (R01320, EC 2.1.1.71). Catalysed by phosphatidylethanolamine/phosphatidyl-N-methylethanolamine N-methyltransferase: PEMT.

Reaction sequence 3
Step 1: Ethanolamine => Ethanolamine phosphate. ATP + Ethanolamine <=> ADP + Ethanolamine phosphate (R01468, EC 2.7.1.82). Catalysed by ethanolamine kinase: ETNK2 (118089092), ETNK1 (118090688); choline/ethanolamine kinase: CHKA, CHKB.
Step 2: Ethanolamine phosphate => CDP-ethanolamine. CTP + Ethanolamine phosphate <=> Diphosphate + CDP-ethanolamine (R02038, EC 2.7.7.14). Catalysed by ethanolamine-phosphate cytidylyltransferase: PCYT2 (118079750).
Step 3: CDP-ethanolamine => Phosphatidylethanolamine. CDP-ethanolamine + 1,2-Diacyl-sn-glycerol <=> CMP + Phosphatidylethanolamine (R02057, EC 2.7.8.1). Catalysed by ethanolaminephosphotransferase: SELENOI (118082901); choline/ethanolamine phosphotransferase: CEPT1.

Reaction sequence 4 (genes listed for only part of it)
Step 1: Phosphatidate => CDP-diacylglycerol. CTP + Phosphatidate <=> Diphosphate + CDP-diacylglycerol (R01799, EC 2.7.7.41). Catalysed by phosphatidate cytidylyltransferase: CDS1 (118083736), CDS2 (118086945).
Step 2: CDP-diacylglycerol => Phosphatidylserine. Reaction R01800. No gene is listed for this step.
Step 3: Phosphatidylserine => Phosphatidylethanolamine. Phosphatidylserine <=> Phosphatidylethanolamine + CO2 (R02055, EC 4.1.1.65). Catalysed by phosphatidylserine decarboxylase: PISD (118075562).

Further reactions
Choline => Acetylcholine. Acetyl-CoA + Choline <=> CoA + Acetylcholine (R01023, EC 2.3.1.6). Catalysed by choline O-acetyltransferase: CHAT (118096392).
Acetylcholine => Choline. Acetylcholine + H2O <=> Choline + Acetate (R01026, EC 3.1.1.7). Catalysed by acetylcholinesterase: LOC118081091 (118081091), ACHE (118095139).
Choline phosphate => Choline. Choline phosphate + H2O <=> Choline + Orthophosphate (R06871, EC 3.1.3.75). Catalysed by phosphoethanolamine/phosphocholine phosphatase: PHOSPHO1 (118095841).
Phosphatidylcholine => Phosphatidate. Phosphatidylcholine + H2O <=> Phosphatidate + Choline (R01310, EC 3.1.4.4). Catalysed by phospholipase D1/2: PLD1 (118094092), PLD2 (118094994); phospholipase D3/4: LOC118076301 (118076301), 118078925, PLD3 (118087136), PLD4 (118097948).
Phosphatidate => 1,2-Diacyl-sn-glycerol. Phosphatidate + H2O <=> 1,2-Diacyl-sn-glycerol + Orthophosphate (R02239, EC 3.1.3.4). Catalysed by phospholipid phosphatase: PLPP1 (118077148), PLPP2 (118087507), PLPP3 (118088219), LOC118097538 (118097538); phosphatidate phosphatase LPIN: LPIN1 (118082379), LPIN3 (118088624), LPIN2 (118090323); diacylglycerol diphosphate phosphatase / phosphatidate phosphatase: PLPP4 (118096319), PLPP5 (118097365).
1,2-Diacyl-sn-glycerol => Phosphatidate. ATP + 1,2-Diacyl-sn-glycerol <=> ADP + Phosphatidate (R02240, EC 2.7.1.107). Catalysed by diacylglycerol kinase (ATP): DGKH (118079384), DGKE (118079566), DGKA (118079606), DGKZ (118085110), DGKI (118091021), DGKB (118092259), DGKD (118093477), DGKG (118093488), DGKQ (118097527).
Phosphatidylcholine => 1-Acyl-sn-glycero-3-phosphocholine. Phosphatidylcholine + H2O <=> 1-Acyl-sn-glycero-3-phosphocholine + Fatty acid (R01315, EC 3.1.1.4). Catalysed by secretory phospholipase A2: PLA2G3 (118076080), PLA2G1B (118076109), LOC118076366 (118076366), PLA2G12A (118084124), LOC118085264 (118085264), LOC118086305 (118086305), 118086806, LOC118086807 (118086807), LOC118087393 (118087393), LOC118087869 (118087869), PLA2G10 (118092865), PLA2G12B (118096347), PROCA1 (118097059); phospholipase B1, membrane-associated: 118082692, PLB1 (118083254); cytosolic phospholipase A2: 118075436, 118083493, 118083547, 118083562, 118083572, 118083582, 118083588, 118083601, PLA2G4F (118083607), 118087182, 118087251, PLA2G4A (118088567), 118094147, 118094148, 118094149; HRAS-like suppressor 3: 118075661, 118091976.
1-Acyl-sn-glycero-3-phosphocholine => Phosphatidylcholine. Acyl-CoA + 1-Acyl-sn-glycero-3-phosphocholine <=> CoA + Phosphatidylcholine (R01318, EC 2.3.1.23). Catalysed by lysophosphatidylcholine acyltransferase / lyso-PAF acetyltransferase: LPCAT2 (118087064), LPCAT1 (118090212); lysophospholipid acyltransferase: LPCAT4 (118095174); lysophospholipid acyltransferase 5: LPCAT3 (118097600).
Phosphatidylcholine => 2-Acyl-sn-glycero-3-phosphocholine. Phosphatidylcholine + H2O <=> 2-Acyl-sn-glycero-3-phosphocholine + Fatty acid (R01316, EC 3.1.1.32). Catalysed by HRAS-like suppressor 3: 118075661, 118091976.
Phosphatidylcholine => 1-Acyl-sn-glycero-3-phosphocholine. Phosphatidylcholine + Sterol <=> 1-Acyl-sn-glycero-3-phosphocholine + Steryl ester (R02114, EC 2.3.1.43). Catalysed by lecithin-cholesterol acyltransferase: LCAT (118086877).
1-Acyl-sn-glycero-3-phosphocholine => sn-Glycero-3-phosphocholine. 1-Acyl-sn-glycero-3-phosphocholine + H2O <=> sn-Glycero-3-phosphocholine + Fatty acid (R02746, EC 3.1.1.5). Catalysed by lysophospholipase I: LYPLA1 (118089884); lysophospholipase III: PLA2G15 (118087155); phospholipase B1, membrane-associated: 118082692, PLB1; lysophospholipid hydrolase: PNPLA7 (118078065), PNPLA6 (118097592).
sn-Glycero-3-phosphocholine => sn-Glycerol 3-phosphate + Choline. sn-Glycero-3-phosphocholine + H2O <=> Choline + sn-Glycerol 3-phosphate (R01030, EC 3.1.4.2). Catalysed by glycerophosphocholine phosphodiesterase GPCPD1: GPCPD1 (118082507); glycerophosphocholine phosphodiesterase: GDPD5 (118084852).
sn-Glycerol 3-phosphate <=> Glycerone phosphate. sn-Glycerol 3-phosphate + NAD+ <=> Glycerone phosphate + NADH + H+ (R00842, EC 1.1.1.8). Catalysed by glycerol-3-phosphate dehydrogenase (NAD+): GPD1 (118079544), 118091959, GPD1L (118091993).
Glycerone phosphate => Acylglycerone phosphate. Acyl-CoA + Glycerone phosphate <=> CoA + Acylglycerone phosphate (R01013, EC 2.3.1.42). Catalysed by glyceronephosphate O-acyltransferase: GNPAT (118081912).
1-Acyl-sn-glycerol 3-phosphate => Phosphatidate. Phosphatidate + CoA <=> 1-Acyl-sn-glycerol 3-phosphate + Acyl-CoA (R02241, EC 2.3.1.51). Catalysed by lysophosphatidate acyltransferase: 118080913, AGPAT1 (118081004), AGPAT2 (118083962), 118095156, 118095157; lysocardiolipin and lysophospholipid acyltransferase: LCLAT1 (118083244); lysophospholipid acyltransferase 1/2: MBOAT2 (118082403), MBOAT1 (118090413); lysophosphatidic acid acyltransferase / lysophosphatidylinositol acyltransferase: AGPAT4 (118081955), AGPAT3 (118084804); lysophosphatidiate acyltransferase: AGPAT5 (118082441).
sn-Glycerol 3-phosphate <=> Glycerone phosphate. sn-Glycerol 3-phosphate + FAD <=> Glycerone phosphate + FADH2 (R00848, EC 1.1.5.3). Catalysed by glycerol-3-phosphate dehydrogenase: GPD2 (118093062).
sn-Glycerol 3-phosphate => 1-Acyl-sn-glycerol 3-phosphate. sn-Glycerol 3-phosphate + Acyl-CoA <=> 1-Acyl-sn-glycerol 3-phosphate + CoA (R00851, EC 2.3.1.15). Catalysed by glycerol-3-phosphate O-acyltransferase 1/2: GPAT2 (118087237), GPAM (118093694); glycerol-3-phosphate O-acyltransferase 3/4: GPAT3 (118083444), GPAT4 (118086476).
CDP-glycerol => sn-Glycerol 3-phosphate. CDP-glycerol + H2O <=> CMP + sn-Glycerol 3-phosphate (R00855, EC 3.6.1.16). Catalysed by manganese-dependent ADP-ribose/CDP-alcohol diphosphatase: ADPRM (118079905).
Phosphatidylcholine => Phosphatidylserine. Phosphatidylcholine + L-Serine <=> Phosphatidylserine + Choline (R07377). Catalysed by phosphatidylserine synthase 1: PTDSS1 (118089808).
Phosphatidylserine => 2-Acyl-sn-glycero-3-phosphoserine. Phosphatidylserine + H2O <=> 2-Acyl-sn-glycero-3-phosphoserine + Fatty acid (R04034, EC 3.1.1.111, 3.1.1.32). Catalysed by phosphatidylserine sn-1 acylhydrolase: PLA1A (118097767); HRAS-like suppressor 3: 118075661, 118091976.
2-Acyl-sn-glycero-3-phosphocholine => sn-Glycero-3-phosphocholine. 2-Acyl-sn-glycero-3-phosphocholine + H2O <=> sn-Glycero-3-phosphocholine + Fatty acid (R02747, EC 3.1.1.5). Catalysed by lysophospholipase II: LYPLA2 (118087084); phospholipase B1, membrane-associated: 118082692, PLB1; lysophospholipid hydrolase: PNPLA7, PNPLA6.
Phosphatidylethanolamine => Phosphatidate. Phosphatidylethanolamine + H2O <=> Ethanolamine + Phosphatidate (R02051, EC 3.1.4.4). Catalysed by phospholipase D1/2: PLD1, PLD2; phospholipase D3/4: LOC118076301, 118078925, PLD3, PLD4.
Phosphatidylethanolamine => Ethanolamine phosphate + 1,2-Diacyl-sn-glycerol. Phosphatidylethanolamine + H2O <=> 1,2-Diacyl-sn-glycerol + Ethanolamine phosphate (R02052, EC 3.1.4.62). Catalysed by sphingomyelin synthase / ceramide phosphoethanolamine synthase / phosphatidylethanolamine phospholipase C: SGMS2 (118083877), SGMS1 (118096113); ceramide phosphoethanolamine synthase / phosphatidylethanolamine phospholipase C: SAMD8 (118096628).
Ethanolamine phosphate => Acetaldehyde. Ethanolamine phosphate + H2O <=> Acetaldehyde + Ammonia + Orthophosphate (R00748, EC 4.2.3.2). Catalysed by ethanolamine-phosphate phospho-lyase: ETNPPL (118083994).
Ethanolamine phosphate => N-Methylethanolamine phosphate. S-Adenosyl-L-methionine + Ethanolamine phosphate <=> S-Adenosyl-L-homocysteine + N-Methylethanolamine phosphate (R02037, EC 2.1.1.103). Catalysed by phosphoethanolamine N-methyltransferase: RIN1 (118075874).
N-Methylethanolamine phosphate => Phosphodimethylethanolamine. S-Adenosyl-L-methionine + N-Methylethanolamine phosphate <=> S-Adenosyl-L-homocysteine + Phosphodimethylethanolamine (R06868, EC 2.1.1.103). Catalysed by phosphoethanolamine N-methyltransferase: RIN1.
Phosphodimethylethanolamine => Choline phosphate. S-Adenosyl-L-methionine + Phosphodimethylethanolamine <=> S-Adenosyl-L-homocysteine + Choline phosphate (R06869, EC 2.1.1.103). Catalysed by phosphoethanolamine N-methyltransferase: RIN1.
Ethanolamine phosphate => Ethanolamine. Ethanolamine phosphate + H2O <=> Ethanolamine + Orthophosphate (R06870, EC 3.1.3.75). Catalysed by phosphoethanolamine/phosphocholine phosphatase: PHOSPHO1.
Phosphatidylethanolamine => 1-Acyl-sn-glycero-3-phosphoethanolamine. Phosphatidylethanolamine + H2O <=> 1-Acyl-sn-glycero-3-phosphoethanolamine + Fatty acid (R02053, EC 3.1.1.4). Catalysed by secretory phospholipase A2: PLA2G3, PLA2G1B, LOC118076366, PLA2G12A, LOC118085264, LOC118086305, 118086806, LOC118086807, LOC118087393, LOC118087869, PLA2G10, PLA2G12B, PROCA1; phospholipase B1, membrane-associated: 118082692, PLB1; cytosolic phospholipase A2: 118075436, 118083493, 118083547, 118083562, 118083572, 118083582, 118083588, 118083601, PLA2G4F, 118087182, 118087251, PLA2G4A, 118094147, 118094148, 118094149; HRAS-like suppressor 3: 118075661, 118091976.
1-Acyl-sn-glycero-3-phosphoethanolamine => sn-Glycero-3-phosphoethanolamine. 1-Acyl-sn-glycero-3-phosphoethanolamine + H2O <=> Fatty acid + sn-Glycero-3-phosphoethanolamine (R03416, EC 3.1.1.5). Catalysed by lysophospholipase I: LYPLA1; phospholipase B1, membrane-associated: 118082692, PLB1; lysophospholipid hydrolase: PNPLA7, PNPLA6.
sn-Glycero-3-phosphoethanolamine => Ethanolamine + sn-Glycerol 3-phosphate. sn-Glycero-3-phosphoethanolamine + H2O <=> Ethanolamine + sn-Glycerol 3-phosphate (R01470, EC 3.1.4.2). Catalysed by glycerophosphocholine phosphodiesterase GPCPD1: GPCPD1; glycerophosphocholine phosphodiesterase: GDPD5.
1-Acyl-sn-glycero-3-phosphoethanolamine => Phosphatidylethanolamine. Phosphatidylethanolamine + CoA <=> 1-Acyl-sn-glycero-3-phosphoethanolamine + Acyl-CoA (R04480, EC 2.3.1.23). Catalysed by lysophospholipid acyltransferase: LPCAT4; lysophospholipid acyltransferase 5: LPCAT3; lysophospholipid acyltransferase 1/2: MBOAT2, MBOAT1.
Phosphatidylethanolamine => 2-Acyl-sn-glycero-3-phosphoethanolamine. Phosphatidylethanolamine + H2O <=> 2-Acyl-sn-glycero-3-phosphoethanolamine + Fatty acid (R02054, EC 3.1.1.32). Catalysed by HRAS-like suppressor 3: 118075661, 118091976.
2-Acyl-sn-glycero-3-phosphoethanolamine => sn-Glycero-3-phosphoethanolamine. 2-Acyl-sn-glycero-3-phosphoethanolamine + H2O <=> Fatty acid + sn-Glycero-3-phosphoethanolamine (R03417, EC 3.1.1.5). Catalysed by lysophospholipase II: LYPLA2; phospholipase B1, membrane-associated: 118082692, PLB1; lysophospholipid hydrolase: PNPLA7, PNPLA6.
Phosphatidylethanolamine => Phosphatidylserine. Phosphatidylethanolamine + L-Serine <=> Phosphatidylserine + Ethanolamine (R07376, EC 2.7.8.29). Catalysed by phosphatidylserine synthase 2: PTDSS2 (118088741).
CDP-diacylglycerol => Phosphatidylglycerophosphate. CDP-diacylglycerol + sn-Glycerol 3-phosphate <=> CMP + Phosphatidylglycerophosphate (R01801, EC 2.7.8.5). Catalysed by CDP-diacylglycerol---glycerol-3-phosphate 3-phosphatidyltransferase: PGS1 (118079722).
CDP-diacylglycerol + Phosphatidylglycerol => Cardiolipin. Phosphatidylglycerol + CDP-diacylglycerol <=> Cardiolipin + CMP (R02030, EC 2.7.8.41). Catalysed by cardiolipin synthase (CMP-forming): CRLS1 (118082502).
Monolysocardiolipin => Cardiolipin. Acyl-CoA + Monolysocardiolipin <=> CoA + Cardiolipin (R09037, EC 2.3.1.-). Catalysed by monolysocardiolipin acyltransferase: TAFAZZIN (118097485); lysocardiolipin and lysophospholipid acyltransferase: LCLAT1.
CDP-diacylglycerol => 1-Phosphatidyl-D-myo-inositol. CDP-diacylglycerol + myo-Inositol <=> CMP + 1-Phosphatidyl-D-myo-inositol (R01802, EC 2.7.8.11). Catalysed by CDP-diacylglycerol--inositol 3-phosphatidyltransferase: CDIPT (118095387).
1-Acylglycerophosphoinositol => 1-Phosphatidyl-D-myo-inositol. Acyl-CoA + 1-Acylglycerophosphoinositol <=> CoA + 1-Phosphatidyl-D-myo-inositol (R09034, EC 2.3.1.-). Catalysed by lysocardiolipin and lysophospholipid acyltransferase: LCLAT1; lysophospholipid acyltransferase 7: MBOAT7 (118094596); lysophosphatidic acid acyltransferase / lysophosphatidylinositol acyltransferase: AGPAT4, AGPAT3.
1-Acyl-sn-glycero-3-phosphoserine => Phosphatidylserine. Acyl-CoA + 1-Acyl-sn-glycero-3-phosphoserine <=> CoA + Phosphatidylserine (R09035, EC 2.3.1.-). Catalysed by lysophospholipid acyltransferase: LPCAT4; lysophospholipid acyltransferase 5: LPCAT3; lysophospholipid acyltransferase 1/2: MBOAT2, MBOAT1.
1-Acyl-sn-glycero-3-phosphoglycerol => Phosphatidylglycerol. Acyl-CoA + 1-Acyl-sn-glycero-3-phosphoglycerol <=> CoA + Phosphatidylglycerol (R09036, EC 2.3.1.-). Catalysed by lysophosphatidylcholine acyltransferase / lyso-PAF acetyltransferase: LPCAT2, LPCAT1; lysophospholipid acyltransferase: LPCAT4; lysocardiolipin and lysophospholipid acyltransferase: LCLAT1; lysophosphatidylglycerol acyltransferase 1: LPGAT1 (118083152).

The pathway described above: Glycerophospholipid metabolism - Zootoca vivipara (common lizard)
KEGG pathway zvi00564
Class: Metabolism > Lipid metabolism

Modules complete in this genome
Phosphatidylcholine (PC) biosynthesis, choline => PC (M00090)
Phosphatidylcholine (PC) biosynthesis, PE => PC (M00091)
Phosphatidylethanolamine (PE) biosynthesis, ethanolamine => PE (M00092)
